Glutathione metabolism - Crocuta crocuta (spotted hyena)
KEGG pathway ccru00480
Organism: Crocuta crocuta (spotted hyena) (Eukaryotes > Animals > Mammals > Carnivora)
The steps and any description are KEGG's general ones. This genome's genes are matched to them by orthology.
Only part of this genome's gene assignments is listed here.
Class: Metabolism > Metabolism of other amino acids

## Glutathione biosynthesis, glutamate => glutathione (module M00118, complete in this genome)
1) L-Glutamate => gamma-L-Glutamyl-L-cysteine. ATP + L-Glutamate + L-Cysteine <=> ADP + Orthophosphate + gamma-L-Glutamyl-L-cysteine (R00894, EC 6.3.2.2). Catalysed by glutamate---cysteine ligase catalytic subunit: GCLC (144222394); glutamate---cysteine ligase regulatory subunit: GCLM (144216652).
2) gamma-L-Glutamyl-L-cysteine => Glutathione. ATP + gamma-L-Glutamyl-L-cysteine + Glycine <=> ADP + Orthophosphate + Glutathione (R00497, EC 6.3.2.3). Catalysed by glutathione synthase: GSS (144235716).

## Further reactions
gamma-L-Glutamyl-L-cysteine => L-Cysteine + 5-Oxoproline. gamma-L-Glutamyl-L-cysteine <=> 5-Oxoproline + L-Cysteine (R02743, EC 4.3.2.9). Catalysed by gamma-glutamylcyclotransferase: GGCT (144240956).
5-Oxoproline => L-Glutamate. ATP + 5-Oxoproline + 2 H2O <=> ADP + Orthophosphate + L-Glutamate (R00251, EC 3.5.2.9). Catalysed by 5-oxoprolinase (ATP-hydrolysing): OPLAH (144226667).
NADPH + Glutathione disulfide => NADP+ + Glutathione. 2 Glutathione + NADP+ <=> Glutathione disulfide + NADPH + H+ (R00115, EC 1.8.1.7). Catalysed by glutathione reductase (NADPH): GSR (144239249).
Glutathione => Glutathione disulfide. Hydrogen peroxide + 2 Glutathione <=> Glutathione disulfide + 2 H2O (R00274, EC 1.11.1.9). Catalysed by glutathione peroxidase: 144221859, GPX5 (144221866), GPX2 (144233985), GPX3 (144235448), GPX8 (144239015), GPX1 (144242307), GPX7 (144244480).
Glutathione => Cys-Gly + L-Glutamate. Glutathione + H2O <=> Cys-Gly + L-Glutamate (R00494, EC 3.4.19.13). Catalysed by gamma-glutamyltranspeptidase / glutathione hydrolase: GGT6 (144217331), GGT7 (144235717); gamma-glutamyltranspeptidase / glutathione hydrolase / leukotriene-C4 hydrolase: GGT1 (144240806), GGT5 (144240839).
Cys-Gly => Glycine + L-Cysteine. Cys-Gly + H2O <=> L-Cysteine + Glycine (R00899, EC 3.4.11.2). Catalysed by aminopeptidase N: ANPEP (144240106).
Glutathione + L-Amino acid => (5-L-Glutamyl)-L-amino acid + Cys-Gly. Glutathione + L-Amino acid <=> Cys-Gly + (5-L-Glutamyl)-L-amino acid (R01262, EC 2.3.2.2). Catalysed by gamma-glutamyltranspeptidase / glutathione hydrolase: GGT6, GGT7; gamma-glutamyltranspeptidase / glutathione hydrolase / leukotriene-C4 hydrolase: GGT1, GGT5.
(5-L-Glutamyl)-L-amino acid <=> 5-Oxoproline + L-Amino acid (R03749, EC 4.3.2.9). Catalysed by gamma-glutamylcyclotransferase: GGCT.
Glutathione => Glutathione disulfide. Insulin + 2 Glutathione <=> Reduced insulin + Glutathione disulfide (R02824, EC 1.8.4.2). Catalysed by protein-disulfide reductase (glutathione): TXNDC12 (144244418).
RX + Glutathione => R-S-Glutathione. RX + Glutathione <=> Halide + R-S-Glutathione (R03522, EC 2.5.1.18). Catalysed by prostaglandin-H2 D-isomerase / glutathione transferase: HPGDS (144230107); glutathione S-transferase kappa 1: GSTK1 (144242975); glutathione S-transferase P: GSTP1 (144237748); glutathione transferase: LANCL1 (144237320).
R-S-Glutathione => R-S-Cysteinylglycine + L-Glutamate. R-S-Glutathione + H2O <=> R-S-Cysteinylglycine + L-Glutamate (R03916, EC 2.3.2.2). Catalysed by gamma-glutamyltranspeptidase / glutathione hydrolase: GGT6, GGT7; gamma-glutamyltranspeptidase / glutathione hydrolase / leukotriene-C4 hydrolase: GGT1, GGT5.
R-S-Cysteinylglycine => S-Substituted L-cysteine + Glycine. R-S-Cysteinylglycine + H2O <=> S-Substituted L-cysteine + Glycine (R04951, EC 3.4.11.2). Catalysed by aminopeptidase N: ANPEP.
S-Substituted L-cysteine + Acetyl-CoA => S-Substituted N-acetyl-L-cysteine. Acetyl-CoA + S-Substituted L-cysteine <=> CoA + S-Substituted N-acetyl-L-cysteine (R04950, EC 2.3.1.80). Catalysed by N-acetyltransferase 8: NAT8 (144233328).
Glutathione => Glutathione disulfide. Protein dithiol + Glutathione disulfide <=> Protein disulfide + 2 Glutathione (R03915, EC 1.8.4.2). Catalysed by protein-disulfide reductase (glutathione): TXNDC12.
Glutathione <=> Cys-Gly + 5-Oxoproline (R11861, EC 4.3.2.7). Catalysed by glutathione-specific gamma-glutamylcyclotransferase: CHAC1 (144231959), CHAC2 (144238550).
Glutathione => Glutathione disulfide. 2 Glutathione + ROOH <=> Glutathione disulfide + H2O + ROH (R12578, EC 1.11.1.27). Catalysed by peroxiredoxin 6: PRDX6 (144224922).
Spermidine => Spermine. S-Adenosylmethioninamine + Spermidine <=> 5'-Methylthioadenosine + Spermine (R02869, EC 2.5.1.22). Catalysed by spermine synthase: SMS (144236841).
Tryparedoxin => Tryparedoxin disulfide. 2'-Deoxyribonucleoside diphosphate + Tryparedoxin disulfide + H2O <=> Ribonucleoside diphosphate + Tryparedoxin (R08363, EC 1.17.4.1). Catalysed by ribonucleoside-diphosphate reductase subunit M1: RRM1 (144230009); ribonucleoside-diphosphate reductase subunit M2: RRM2B (144218338), RRM2 (144220678).
Trypanothione => Trypanothione disulfide. 2'-Deoxyribonucleoside diphosphate + Trypanothione disulfide + H2O <=> Ribonucleoside diphosphate + Trypanothione (R08364, EC 1.17.4.1). Catalysed by ribonucleoside-diphosphate reductase subunit M1: RRM1; ribonucleoside-diphosphate reductase subunit M2: RRM2B, RRM2.
NADP+ => NADPH. Isocitrate + NADP+ <=> 2-Oxoglutarate + CO2 + NADPH + H+ (R00267, EC 1.1.1.42). Catalysed by isocitrate dehydrogenase: IDH1 (144237424), IDH2 (144240021).
NADP+ => NADPH. 6-Phospho-D-gluconate + NADP+ <=> D-Ribulose 5-phosphate + CO2 + NADPH + H+ (R01528, EC 1.1.1.44). Catalysed by 6-phosphogluconate dehydrogenase: PGD (144231391).
NADP+ => NADPH. beta-D-Glucose 6-phosphate + NADP+ <=> D-Glucono-1,5-lactone 6-phosphate + NADPH + H+ (R02736, EC 1.1.1.363, 1.1.1.49). Catalysed by glucose-6-phosphate 1-dehydrogenase: G6PD (144229649).
L-Ornithine => Putrescine. L-Ornithine <=> Putrescine + CO2 (R00670, EC 4.1.1.17). Catalysed by ornithine decarboxylase: ODC1 (144220663), 144231153.

## Modules complete in this genome
Glutathione biosynthesis, glutamate => glutathione (M00118)
